# Alox8
Organism: Mus musculus (translated from human by orthology)
Identifier: O35936
Protein name: Polyunsaturated fatty acid lipoxygenase ALOX8

Regulation collected from pathway and interaction resources:
- Sp1 induces transcription of Alox8 [ExTRI, RegNetwork, TRED, TRRUST, DoRothEA confidence A; PMID 14711820, 15247906]
- Ar (Androgen receptor) regulates transcription of Alox8 [HTRIdb; PMID 20610535]
- Nr3c1 (Glucocorticoid receptor) represses transcription of Alox8 [ExTRI, GEREDB, NTNU.Curated; PMID 20428779]